FAD biosynthesis in Blautia liquoris

Class: Cofactor biosynthesis. Proteins placed by automatic annotation (unreviewed entries).

Sub-pathway: FAD from FMN
Step 1 of 1: FAD synthase (EC 2.7.7.2); riboflavin kinase (EC 2.7.1.26). Genes: INP51_09715 (A0A7M2RDA4)
  FMN + ATP + H(+) = FAD + diphosphate [RHEA:17237]
  riboflavin + ATP = FMN + ADP + H(+) [RHEA:14357]
